Organism: Oryza sativa Indica Group. Proteins placed by automatic annotation (unreviewed entries).

Member: linoleate 13S-lipoxygenase (EC 1.13.11.12). Genes: OsI_29820 (A2YWV7), OsI_06220 (B8AJB1), OsI_29815 (B8BCA6), OsI_38715 (B8BMH5)
  (9Z,12Z)-octadecadienoate + O2 = (13S)-hydroperoxy-(9Z,11E)-octadecadienoate [RHEA:22780]
  (9Z,12Z,15Z)-octadecatrienoate + O2 = (13S)-hydroperoxy-(9Z,11E,15Z)-octadecatrienoate [RHEA:34495]
Member: linoleate 9S-lipoxygenase (EC 1.13.11.58). Genes: OsI_13155 (A2XL11), OsI_13162 (A2XL19), OsI_13165 (A2XL22), OsI_13441 (A2XLT7), A9QVF7
  (9Z,12Z)-octadecadienoate + O2 = (9S)-hydroperoxy-(10E,12Z)-octadecadienoate [RHEA:30291]
Member: linoleate 13S-lipoxygenase (EC 1.13.11.12). Genes: OsI_38720 (A2ZLM2)
  (9Z,12Z,15Z)-octadecatrienoate + O2 = (13S)-hydroperoxy-(9Z,11E,15Z)-octadecatrienoate [RHEA:34495]
  (9Z,12Z)-octadecadienoate + O2 = (13S)-hydroperoxy-(9Z,11E)-octadecadienoate [RHEA:22780]
Other members. Genes: OsI_10254 (A2XD68), OsI_16069 (A2XTZ0), LOX-3 (B2ZUL4), OsI_19383 (B8AWC1), OsI_36563 (B8BL65), OsI_38719 (B8BMH9)

Pathway: oxylipin biosynthesis (lipid metabolism) in Oryza sativa Indica Group.
